One subsystem of Gut microbiome atlas model msp_0565, a genome-scale metabolic model of unclassified Ruminococcaceae (metagenomic species pangenome msp_0565): 7 reactions.
The model file names no subsystems; reactions are grouped by the subsystem or pathway that their identifiers have in BiGG, VMH, KEGG or MetaCyc, so a group may be only a fragment of its pathway.

1. ATP:D-glucose 6-phosphotransferase, EC 2.7.1.1, 2.7.1.2
   ATP + D-Glucose → ADP + D-glucose-6-phosphate  (cytosol)

2. myo-Inositol:NAD+ 2-oxidoreductase, EC 1.1.1.18
   NADH + H+ + 2-Inosose → NAD + L-Inositol  (cytosol)

3. 1D-myo-Inositol 3-phosphate phosphahydrolase, EC 3.1.3.25
   H2O + Inositol 3-phosphate → Phosphate + H+ + L-Inositol  (cytosol)

4. dTTP:alpha-D-glucose-1-phosphate thymidylyltransferase, EC 2.7.7.24, 2.7.7.33
   Glucose-1-phosphate + TTP ⇌ PPi + dTDPglucose  (cytosol)

5. dTDPglucose 4,6-hydro-lyase, EC 4.2.1.46
   dTDPglucose → H2O + dTDP-4-oxo-6-deoxy-D-glucose  (cytosol)

6. dTDP-4-dehydro-6-deoxy-D-glucose 3,5-epimerase, EC 5.1.3.13
   dTDP-4-oxo-6-deoxy-D-glucose ⇌ dTDP-4-oxo-L-rhamnose  (cytosol)

7. dTDP-6-deoxy-L-mannose:NADP+ 4-oxidoreductase, EC 1.1.1.133
   NADPH + H+ + dTDP-4-oxo-L-rhamnose → NADP + dTDP-rhamnose  (cytosol)

Subsystem: Streptomycin biosynthesis